Sphingolipid metabolism - Burkholderia seminalis
KEGG pathway bsem00600
Organism: Burkholderia seminalis (Prokaryotes > Bacteria > Betaproteobacteria > Burkholderia)
The steps and any description are KEGG's general ones. This genome's genes are matched to them by orthology.
Class: Metabolism > Lipid metabolism

Reactions
N-Acylsphingosine => Glucosylceramide. UDP-glucose + N-Acylsphingosine <=> UDP + Glucosylceramide (R01497, EC 2.4.1.80). Catalysed by ceramide glucosyltransferase: WJ12_05745, WJ12_31945.
Digalactosylceramide => Galactosylceramide. Digalactosylceramide + H2O <=> Galactosylceramide + D-Galactose (R04019, EC 3.2.1.22). Catalysed by alpha-galactosidase: WJ12_16780.
Gangliotriaosylceramide-II3 sulfate => Lactosylceramide sulfate. Gangliotriaosylceramide-II3 sulfate + H2O <=> Lactosylceramide sulfate + N-Acetyl-D-galactosamine (R12963, EC 3.2.1.52). Catalysed by hexosaminidase: WJ12_14170.
Globoside => alpha-D-Galactosyl-(1->4)-beta-D-galactosyl-(1->4)-beta-D-glucosyl-(1<->1)-ceramide. alpha-D-Galactosyl-(1->4)-beta-D-galactosyl-(1->4)-beta-D-glucosyl-(1<->1)-ceramide + N-Acetyl-D-galactosamine <=> Globoside + H2O (R04184, EC 3.2.1.52). Catalysed by hexosaminidase: WJ12_14170.
alpha-D-Galactosyl-(1->4)-beta-D-galactosyl-(1->4)-beta-D-glucosyl-(1<->1)-ceramide => Lactosylceramide. alpha-D-Galactosyl-(1->4)-beta-D-galactosyl-(1->4)-beta-D-glucosyl-(1<->1)-ceramide + H2O <=> D-Galactose + Lactosylceramide (R03618, EC 3.2.1.22). Catalysed by alpha-galactosidase: WJ12_16780.
N-Acetyl-D-galactosaminyl-(N-acetylneuraminyl)-D-galactosyl-D-glucosylceramide => GM3. N-Acetyl-D-galactosaminyl-(N-acetylneuraminyl)-D-galactosyl-D-glucosylceramide + H2O <=> GM3 + N-Acetyl-D-galactosamine (R04586, EC 3.2.1.52). Catalysed by hexosaminidase: WJ12_14170.
GA2 => Lactosylceramide. GA2 + H2O <=> Lactosylceramide + N-Acetyl-D-galactosamine (R03492, EC 3.2.1.52). Catalysed by hexosaminidase: WJ12_14170.
